Organism: Medicago truncatula
Source: MapMan bin assignment (PLAZA 5.0)

Genes assigned to this bin (16):
Medtr1g013680, Medtr1g024175, Medtr1g085410, Medtr1g089520, Medtr1g095650, Medtr1g095703, Medtr1g101870, Medtr1g495705, Medtr2g082665, Medtr2g082730, Medtr4g014810, Medtr5g037350, Medtr6g021800, Medtr6g021805, Medtr8g008740, Medtr8g014590

MapMan bin: Protein biosynthesis > translation elongation > eEF1 aminoacyl-tRNA binding factor activity > aminoacyl-tRNA binding factor (eEF1A)
Identifier: 17.5.1.1
Parent bin: Protein biosynthesis > translation elongation > eEF1 aminoacyl-tRNA binding factor activity
